Organism: Burkholderia puraquae. Proteins placed by automatic annotation (unreviewed entries).

Sub-pathway: formate from formaldehyde (glutathione route)
Step 1 of 3: S-(hydroxymethyl)glutathione synthase (EC 4.4.1.22). Genes: gfa (B7G54_07190, A0A1X1PKD0)
  S-(hydroxymethyl)glutathione = glutathione + formaldehyde [RHEA:22488]

Pathway: formaldehyde degradation (one-carbon metabolism) in Burkholderia puraquae.
